Upstream protein: OPTN
Organism: Homo sapiens
Modification: phosphorylation
Evidence: text mining, prediction, high-throughput screens or automatic expansion of pathway diagrams; not curated as such by hand; the effect may be indirect
Protein name: Optineurin

Proteins and sites reported downstream:
1. PLK1: Thr210 [REACH, Reactome; PMID 22365832]
2. SQSTM1: Ser403 [REACH; PMID 26611876]